Organism: Streptomyces capillispiralis. Proteins placed by automatic annotation (unreviewed entries).

Sub-pathway: acetoacetate and fumarate from L-phenylalanine
Step 4 of 6: homogentisate 1,2-dioxygenase (EC 1.13.11.5). Genes: hmgA (FHX78_115564, A0A561TN06)
  homogentisate + O2 = 4-maleylacetoacetate + H(+) [RHEA:15449]

Not placed at a step:
Other members. Genes: FHX78_112847 (A0A561TFJ1)

Pathway: L-phenylalanine degradation (amino-acid degradation) in Streptomyces capillispiralis.
